Pathway: Fructose and mannose metabolism - Methanolobus zinderi
KEGG pathway mzi00051
Organism: Methanolobus zinderi (Prokaryotes > Archaea > Methanobacteriota > Methanolobus)
Projected from a reference pathway through KEGG orthologs, so not all of it need apply to this organism.
Only part of this genome's gene assignments is listed here.
Class: Metabolism > Carbohydrate metabolism

[GDP-Man biosynthesis, Fru-6P => GDP-Man (module M01000, complete in this genome)]
Step 1: D-Fructose 6-phosphate <=> D-Mannose 6-phosphate. D-Mannose 6-phosphate <=> D-Fructose 6-phosphate (R00772, EC 5.3.1.8). Catalysed by mannose-1-phosphate guanylyltransferase / mannose-6-phosphate isomerase: HWN40_10500.
Step 2: D-Mannose 6-phosphate <=> D-Mannose 1-phosphate (R01818, EC 5.4.2.8). Catalysed by phosphomannomutase / phosphoglucomutase: glmM (HWN40_12185).
Step 3: D-Mannose 1-phosphate => GDP-mannose. GTP + D-Mannose 1-phosphate <=> Diphosphate + GDP-mannose (R00885, EC 2.7.7.13). Catalysed by mannose-1-phosphate guanylyltransferase: HWN40_08600; mannose-1-phosphate guanylyltransferase / mannose-6-phosphate isomerase: HWN40_10500.

[GDP-L-Fuc biosynthesis, GDP-Man => GDP-L-Fuc (module M01016, complete in this genome)]
Step 1: GDP-mannose => GDP-4-dehydro-6-deoxy-D-mannose. GDP-mannose <=> GDP-4-dehydro-6-deoxy-D-mannose + H2O (R00888, EC 4.2.1.47). Catalysed by GDPmannose 4,6-dehydratase: gmd (HWN40_10515).
Step 2: GDP-4-dehydro-6-deoxy-D-mannose => GDP-L-fucose. GDP-L-fucose + NADP+ <=> GDP-4-dehydro-6-deoxy-D-mannose + NADPH + H+ (R05692, EC 1.1.1.271). Catalysed by GDP-L-fucose synthase: HWN40_10555.

[Further reactions]
* D-Fructose 6-phosphate => D-Fructose 1,6-bisphosphate. ATP + D-Fructose 6-phosphate <=> ADP + D-Fructose 1,6-bisphosphate (R00756, EC 2.7.1.11). Catalysed by 6-phosphofructokinase 2: HWN40_08135.
* D-Fructose 1,6-bisphosphate => D-Fructose 6-phosphate. D-Fructose 1,6-bisphosphate + H2O <=> D-Fructose 6-phosphate + Orthophosphate (R00762, EC 3.1.3.11). Catalysed by fructose-1,6-bisphosphatase II: glpX (HWN40_02640).
* D-Fructose 1,6-bisphosphate <=> D-Glyceraldehyde 3-phosphate. D-Fructose 1,6-bisphosphate <=> Glycerone phosphate + D-Glyceraldehyde 3-phosphate (R01068, EC 4.1.2.13). Catalysed by fructose-bisphosphate aldolase / 6-deoxy-5-ketofructose 1-phosphate synthase: HWN40_02565; fructose-bisphosphate aldolase / 2-amino-3,7-dideoxy-D-threo-hept-6-ulosonate synthase: HWN40_01580, HWN40_01705.
* D-Glyceraldehyde 3-phosphate <=> Glycerone phosphate (R01015, EC 5.3.1.1). Catalysed by triosephosphate isomerase (TIM): tpiA (HWN40_01680).
* D-Fructose 1-phosphate <=> Glycerone phosphate + D-Glyceraldehyde (R02568, EC 4.1.2.13). Catalysed by fructose-bisphosphate aldolase / 6-deoxy-5-ketofructose 1-phosphate synthase: HWN40_02565; fructose-bisphosphate aldolase / 2-amino-3,7-dideoxy-D-threo-hept-6-ulosonate synthase: HWN40_01580, HWN40_01705.
* 2-(alpha-D-Mannosyl)-3-phosphoglycerate => 2-O-(alpha-D-Mannosyl)-D-glycerate. 2-(alpha-D-Mannosyl)-3-phosphoglycerate + H2O <=> 2-O-(alpha-D-Mannosyl)-D-glycerate + Orthophosphate (R05790, EC 3.1.3.70). Catalysed by mannosyl-3-phosphoglycerate phosphatase: mpgP (HWN40_09215).
* L-Fuculose 1-phosphate => (S)-Lactaldehyde + Glycerone phosphate. L-Fuculose 1-phosphate <=> Glycerone phosphate + (S)-Lactaldehyde (R02262, EC 4.1.2.17). Catalysed by L-fuculose-phosphate aldolase: HWN40_10755.

[Modules complete in this genome]
* GDP-L-Fuc biosynthesis, GDP-Man => GDP-L-Fuc (M01016)
* GDP-Man biosynthesis, Fru-6P => GDP-Man (M01000)
